Glycogen biosynthesis in Pomacea canaliculata

Class: Glycan biosynthesis. Proteins placed by automatic annotation (unreviewed entries).

Member: glycogen(starch) synthase (EC 2.4.1.11). Genes: C0Q70_05183 (A0A2T7PKG6)
  [(1->4)-alpha-D-glucosyl](n) + UDP-alpha-D-glucose = [(1->4)-alpha-D-glucosyl](n+1) + UDP + H(+) [RHEA:18549]
Member: UTP--glucose-1-phosphate uridylyltransferase (EC 2.7.7.9). Genes: C0Q70_14079 (A0A2T7NZ41)
  alpha-D-glucose 1-phosphate + UTP + H(+) = UDP-alpha-D-glucose + diphosphate [RHEA:19889]
